Entner-Doudoroff pathway I in Halopteris paniculata
Subsystem of phaeogem Halopteris paniculata, a genome-scale metabolic model of Halopteris paniculata. It holds 7 reactions and 37 genes.

1. 2-Phospho-D-glycerate hydro-lyase (2PGADEHYDRAT-RXN)
   2-phospho-D-glycerate <-> phosphoenolpyruvate + H2O  (cytosol)
   Genes: (H_paniculata_contig1253_1591_1) or (H_paniculata_contig3382_9039_1) or (H_paniculata_contig1426_2583_1)

2. ATP:pyruvate O2-phosphotransferase (PEPDEPHOS-RXN)
   H+ + phosphoenolpyruvate + ADP -> pyruvate + ATP  (cytosol)
   Genes: (H_paniculata_contig6031_13709_1) or (H_paniculata_contig1985_5067_1) or (H_paniculata_contig8601_16564_1) or (H_paniculata_contig1432_2611_1) or (H_paniculata_contig1432_2610_1)

3. D-Glyceraldehyde-3-phosphate:NAD+ oxidoreductase(phosphorylating) (GAPOXNPHOSPHN-RXN)
   D-glyceraldehyde 3-phosphate + phosphate + NAD+ <-> H+ + 3-phospho-D-glyceroyl phosphate + NADH  (cytosol)
   Genes: (H_paniculata_contig6334_14128_1) or (H_paniculata_contig4444_11225_1) or (H_paniculata_contig4862_11989_1) or (H_paniculata_contig11536_987_1) or (H_paniculata_contig6413_14226_1)

4. ATP:3-phospho-D-glycerate 1-phosphotransferase (PHOSGLYPHOS-RXN)
   3-phospho-D-glycerate + ATP <-> 3-phospho-D-glyceroyl phosphate + ADP  (cytosol)
   Genes: (H_paniculata_contig7393_15367_1 and H_paniculata_contig9949_17533_1) or (H_paniculata_contig2379_6431_1) or (H_paniculata_contig9949_17533_1) or (H_paniculata_contig1840_4512_1) or (H_paniculata_contig84_16405_1) or (H_paniculata_contig6971_14915_1) or (H_paniculata_contig1840_4512_1 and H_paniculata_contig6836_14758_1) or (H_paniculata_contig6971_14915_1 and H_paniculata_contig2885_7866_1) or (H_paniculata_contig1522_3071_1) or (H_paniculata_contig7393_15367_1) or (H_paniculata_contig396_10281_1) or (H_paniculata_contig2885_7866_1)

5. D-Glucose-6-phosphate:NADP+ 1-oxoreductase (GLU6PDEHYDROG-RXN)
   D-glucopyranose 6-phosphate + NADP+ -> 6-phospho D-glucono-1,5-lactone + NADPH + H+  (cytosol)
   Genes: (H_paniculata_contig1585_3393_1) or (H_paniculata_contig181_4376_1) or (H_paniculata_contig2840_7751_1)

6. 6-Phospho-D-glucono-1,5-lactone lactonohydrolase (6PGLUCONOLACT-RXN)
   6-phospho D-glucono-1,5-lactone + H2O -> H+ + D-gluconate 6-phosphate  (cytosol)
   Genes: (H_paniculata_contig5886_13507_1) or (H_paniculata_contig51404_12454_1)

7. 2-Phospho-D-glycerate 2,3-phosphomutase (RXN-15513)
   2-phospho-D-glycerate <-> 3-phospho-D-glycerate  (cytosol)
   Genes: (H_paniculata_contig14128_2519_1) or (H_paniculata_contig39_10163_1) or (H_paniculata_contig1120_764_1) or (H_paniculata_contig1580_3370_1) or (H_paniculata_contig13869_2372_1) or (H_paniculata_contig39_10162_1) or (H_paniculata_contig15541_3239_1) or (H_paniculata_contig12758_1732_1) or (H_paniculata_contig1672_3794_1)

Genes: H_paniculata_contig1253_1591_1, H_paniculata_contig3382_9039_1, H_paniculata_contig1426_2583_1, H_paniculata_contig5886_13507_1, H_paniculata_contig51404_12454_1, H_paniculata_contig6334_14128_1, H_paniculata_contig4444_11225_1, H_paniculata_contig4862_11989_1, H_paniculata_contig11536_987_1, H_paniculata_contig6413_14226_1, H_paniculata_contig1585_3393_1, H_paniculata_contig181_4376_1, H_paniculata_contig2840_7751_1, H_paniculata_contig6031_13709_1, H_paniculata_contig1985_5067_1, H_paniculata_contig8601_16564_1, H_paniculata_contig1432_2611_1, H_paniculata_contig1432_2610_1, H_paniculata_contig7393_15367_1, H_paniculata_contig9949_17533_1, H_paniculata_contig2379_6431_1, H_paniculata_contig1840_4512_1, H_paniculata_contig84_16405_1, H_paniculata_contig6971_14915_1, H_paniculata_contig6836_14758_1, H_paniculata_contig2885_7866_1, H_paniculata_contig1522_3071_1, H_paniculata_contig396_10281_1, H_paniculata_contig14128_2519_1, H_paniculata_contig39_10163_1, H_paniculata_contig1120_764_1, H_paniculata_contig1580_3370_1, H_paniculata_contig13869_2372_1, H_paniculata_contig39_10162_1, H_paniculata_contig15541_3239_1, H_paniculata_contig12758_1732_1, H_paniculata_contig1672_3794_1